# Phenylalanine, tyrosine and tryptophan biosynthesis - Microcaecilia unicolor
KEGG pathway muo00400
Organism: Microcaecilia unicolor (Eukaryotes > Animals > Amphibians > Gymnophiona)
The steps and any description are KEGG's general ones. This genome's genes are matched to them by orthology.
Class: Metabolism > Amino acid metabolism

## Reactions
  Phenylpyruvate <=> L-Phenylalanine. L-Phenylalanine + 2-Oxoglutarate <=> Phenylpyruvate + L-Glutamate (R00694, EC 2.6.1.1, 2.6.1.5). Catalysed by tyrosine aminotransferase: TAT (115471010); aspartate aminotransferase, cytoplasmic: GOT1L1 (115468110), GOT1 (115470044); aspartate aminotransferase, mitochondrial: GOT2 (115470422).
  3-(4-Hydroxyphenyl)pyruvate <=> L-Tyrosine. L-Tyrosine + 2-Oxoglutarate <=> 3-(4-Hydroxyphenyl)pyruvate + L-Glutamate (R00734, EC 2.6.1.1, 2.6.1.5). Catalysed by tyrosine aminotransferase: TAT; aspartate aminotransferase, cytoplasmic: GOT1L1, GOT1; aspartate aminotransferase, mitochondrial: GOT2.
  L-Phenylalanine => Phenylpyruvate. L-Phenylalanine + H2O + Oxygen <=> Phenylpyruvate + Ammonia + Hydrogen peroxide (R00689, EC 1.4.3.2). Catalysed by L-amino-acid oxidase: IL4I1 (115465000).
  L-Phenylalanine => L-Tyrosine. Tetrahydrobiopterin + L-Phenylalanine + Oxygen <=> Dihydrobiopterin + L-Tyrosine + H2O (R01795, EC 1.14.16.1). Catalysed by phenylalanine-4-hydroxylase: PAH (115477487).
  L-Tyrosine => 3-(4-Hydroxyphenyl)pyruvate. L-Tyrosine + H2O + Oxygen <=> 3-(4-Hydroxyphenyl)pyruvate + Ammonia + Hydrogen peroxide (R00729, EC 1.4.3.2). Catalysed by L-amino-acid oxidase: IL4I1.
